Nucleotide metabolism

Organism: Prunus avium
Source: Plant Reactome R-PAV-5655149; GO: nucleotide metabolic process (GO:0009117)

Inferred computationally, by protein orthology, from the curated rice pathway; names of forms and residue numbers follow that pathway's proteins.

Part of: Metabolism and regulation
Child pathways:
- PRPP biosynthesis I
- Ureide biosynthesis

Participating genes (sub-pathways included) (7): LOC110754884, LOC110756066, LOC110757403, LOC110758511, LOC110760280, LOC110773363, Pav_sc0000205.1_g200.1.mk